A KEGG organism pathway
Organism: Paenibacillus hebaui QZ-Y1
Derived from the reference map by orthology, which does not show that the pathway is active here.
Only part of this genome's gene assignments is listed here.

[Reactions]
  4-Phospho-L-aspartate => L-Aspartate 4-semialdehyde. L-Aspartate 4-semialdehyde + Orthophosphate + NADP+ <=> 4-Phospho-L-aspartate + NADPH + H+ (R02291, EC 1.2.1.11). Catalysed by aspartate-semialdehyde dehydrogenase: asd (ACR32F_13850).
  Dihydrolipoylprotein => Lipoylprotein. Dihydrolipoylprotein + NAD+ <=> Lipoylprotein + NADH + H+ (R03815, EC 1.8.1.4). Catalysed by dihydrolipoyl dehydrogenase: lpdA (ACR32F_18005).

The pathway described above: Glycine, serine and threonine metabolism - Paenibacillus hebaui QZ-Y1
KEGG pathway pheb00260
Class: Metabolism > Amino acid metabolism
